Organism: Duganella guangzhouensis. Proteins placed by automatic annotation (unreviewed entries).

Sub-pathway: protein N(6)-(lipoyl)lysine from octanoyl-[acyl-carrier-protein]
Step 1 of 2: lipoyl(octanoyl) transferase (EC 2.3.1.181). Genes: lipB (GJ699_09595, A0A6I2KZ79)
  octanoyl-[ACP] + L-lysyl-[protein] = N(6)-octanoyl-L-lysyl-[protein] + holo-[ACP] + H(+) [RHEA:17665]
Step 2 of 2: lipoyl synthase (EC 2.8.1.8). Genes: lipA (GJ699_09600, A0A6I2KW58)
  [[Fe-S] cluster scaffold protein carrying a second [4Fe-4S](2+) cluster] + N(6)-octanoyl-L-lysyl-[protein] + 2 oxidized [2Fe-2S]-[ferredoxin] + 2 S-adenosyl-L-methionine + 4 H(+) = [[Fe-S] cluster scaffold protein] + N(6)-[(R)-dihydrolipoyl]-L-lysyl-[protein] + 4 Fe(3+) + 2 hydrogen sulfide + 2 5'-deoxyadenosine + 2 L-methionine + 2 reduced [2Fe-2S]-[ferredoxin] [RHEA:16585]

Pathway: protein lipoylation via endogenous pathway (protein modification) in Duganella guangzhouensis.
